A KEGG organism pathway
Organism: Grimontia hollisae (Prokaryotes > Bacteria > other Gammaproteobacteria > Grimontia)
Derived from the reference map by orthology, which does not show that the pathway is active here.

Reactions:
- 4-Hydroxy-2-oxopentanoate => Acetaldehyde. Acetaldehyde + Pyruvate <=> 4-Hydroxy-2-oxopentanoate (R00750, EC 4.1.3.39). Catalysed by 4-hydroxy 2-oxovalerate aldolase: AL542_05035.
- Phenylpyruvate <=> L-Phenylalanine. L-Phenylalanine + 2-Oxoglutarate <=> Phenylpyruvate + L-Glutamate (R00694, EC 2.6.1.1, 2.6.1.57, 2.6.1.9). Catalysed by aspartate aminotransferase: AL542_01455; histidinol-phosphate aminotransferase: AL542_04165; aromatic-amino-acid transaminase: AL542_17950.
- D-Phenylalanine => Phenylpyruvate. D-Phenylalanine + H2O + Quinone <=> Phenylpyruvate + Ammonia + Hydroquinone (R01374, EC 1.4.5.1). Catalysed by D-amino-acid dehydrogenase: AL542_12835.
- Phenylpyruvate => 2-Hydroxyphenylacetate. Phenylpyruvate + Oxygen <=> 2-Hydroxyphenylacetate + CO2 (R01372, EC 1.13.11.27). Catalysed by 4-hydroxyphenylpyruvate dioxygenase: hppD (AL542_00430).
- L-Phenylalanine => 2-Phenylacetamide. L-Phenylalanine + Oxygen <=> 2-Phenylacetamide + CO2 (R00698, EC 1.11.1.21). Catalysed by catalase-peroxidase: katG (AL542_02315), katG (AL542_02865).
- L-Phenylalanine => L-Tyrosine. Tetrahydrobiopterin + L-Phenylalanine + Oxygen <=> Dihydrobiopterin + L-Tyrosine + H2O (R01795, EC 1.14.16.1). Catalysed by phenylalanine-4-hydroxylase: AL542_01530.

Name of this pathway: Phenylalanine metabolism - Grimontia hollisae
KEGG pathway gho00360
Class: Metabolism > Amino acid metabolism
